Lipids in Flavobacterium aquatile LMG 4008
Subsystem of EMBL GEMs Flavobacterium aquatile LMG 4008, a genome-scale metabolic model of Flavobacterium aquatile LMG 4008. It holds 7 reactions and 6 genes.
The model file names no subsystems; reactions are grouped by the subsystem or pathway that their identifiers have in BiGG, VMH, KEGG or MetaCyc, so a group may be only a fragment of its pathway.

1. Acetyl CoA C acyltransferase  decanoyl CoA (ACACT5r_1), EC 2.3.1.16
   Acetyl-CoA + Decanoyl CoA <-> 3-Oxododecanoyl-CoA + CoA  (cytosol)
   Genes: WP_035126485.1

2. Acetyl CoA C acyltransferase  dodecanoyl CoA (ACACT6r_1)
   Acetyl-CoA + Dodecanoyl CoA n C120CoA <-> 3-Oxotetradecanoyl-CoA + CoA  (cytosol)
   Genes: WP_035126485.1

3. Acyl CoA dehydrogenase  2 methylbutnoyl CoA (ACOAD20), EC 1.3.99.2
   O2 + 2 2-Methylbutanoyl-CoA -> 2 H2O + 2 Trans-2-Methylbut-2-enoyl-CoA  (cytosol)
   Genes: WP_035126481.1

4. Acyl CoA dehydrogenase  decanoyl CoA (ACOAD4_1), EC 1.1.1, 1.3.99.3
   NAD+ + Decanoyl CoA <-> Trans-Dec-2-enoyl-CoA + H+ + NADH  (cytosol)
   Genes: WP_035125595.1

5. Acyl CoA dehydrogenase  dodecanoyl CoA (ACOAD5_1)
   NAD+ + Dodecanoyl CoA n C120CoA <-> H+ + NADH + Trans Dodec 2 enoyl CoA  (cytosol)
   Genes: WP_035125595.1

6. 3 hydroxyacyl CoA dehydrogenase (HACOADr)
   NAD+ + 3-Hydroxy-2-methylpropanoate -> H+ + NADH + S Methylmalonate semialdehyde  (cytosol)
   Genes: WP_035126770.1

7. B-ketoacyl synthetase (n-C14:0) (KAS2), EC 2.3.1.41
   Acetyl-CoA + 17 H+ + 6 Malonyl-CoA + 12 NADPH -> 6 CO2 + 7 CoA + 5 H2O + 12 NADP+ + Tetradecanoate (n-C14:0)  (cytosol)
   Genes: WP_035125612.1 and WP_035127710.1

Genes: WP_035126485.1, WP_035126481.1, WP_035125595.1, WP_035126770.1, WP_035125612.1, WP_035127710.1